Organism: Mycolicibacterium hassiacum DSM 44199. Proteins placed by automatic annotation (unreviewed entries).

Sub-pathway: 7,8-diaminononanoate from 8-amino-7-oxononanoate (SAM route)
Step 1 of 1: adenosylmethionine--8-amino-7-oxononanoate transaminase (EC 2.6.1.62). Genes: bioA (C731_2206, K5B8K1)
  (8S)-8-amino-7-oxononanoate + S-adenosyl-L-methionine = S-adenosyl-4-methylsulfanyl-2-oxobutanoate + (7R,8S)-7,8-diammoniononanoate [RHEA:16861]

Sub-pathway: biotin from 7,8-diaminononanoate
Step 1 of 2: dethiobiotin synthase (EC 6.3.3.3). Genes: bioD (C731_2208, K5BBE3)
  (7R,8S)-7,8-diammoniononanoate + CO2 + ATP = (4R,5S)-dethiobiotin + ADP + phosphate + 3 H(+) [RHEA:15805]
Step 2 of 2: biotin synthase (EC 2.8.1.6). Genes: bioB (C731_2211, K5B8K2)
  (4R,5S)-dethiobiotin + (sulfur carrier)-SH + 2 reduced [2Fe-2S]-[ferredoxin] + 2 S-adenosyl-L-methionine = (sulfur carrier)-H + biotin + 2 5'-deoxyadenosine + 2 L-methionine + 2 oxidized [2Fe-2S]-[ferredoxin] [RHEA:22060]

Pathway: biotin biosynthesis (cofactor biosynthesis) in Mycolicibacterium hassiacum DSM 44199.
